Organism: Caballeronia zhejiangensis. Proteins placed by automatic annotation (unreviewed entries).

Sub-pathway: L-kynurenine from L-tryptophan
Step 1 of 2: tryptophan 2,3-dioxygenase (EC 1.13.11.11). Genes: kynA (BG60_32650, A0A656QN87)
  L-tryptophan + O2 = N-formyl-L-kynurenine [RHEA:24536]
Step 2 of 2: arylformamidase (EC 3.5.1.9). Genes: kynB (BG60_32660, A0A656QL54)
  N-formyl-L-kynurenine + H2O = L-kynurenine + formate + H(+) [RHEA:13009]

Pathway: L-tryptophan degradation via kynurenine pathway (amino-acid degradation) in Caballeronia zhejiangensis.
